Naphthalene degradation - Leuconostoc suionicum
KEGG pathway lsu00626
Organism: Leuconostoc suionicum (Prokaryotes > Bacteria > Bacilli > Leuconostoc)
The steps and any description are KEGG's general ones. This genome's genes are matched to them by orthology.
Class: Metabolism > Xenobiotics biodegradation and metabolism

Reactions
* 1-Hydroxymethylnaphthalene => 1-Naphthaldehyde. 1-Hydroxymethylnaphthalene + NAD+ <=> 1-Naphthaldehyde + NADH + H+ (R06917, EC 1.1.1.1). Catalysed by acetaldehyde dehydrogenase / alcohol dehydrogenase: A6B45_00620; alcohol dehydrogenase, propanol-preferring: A6B45_09255.
* (2-Naphthyl)methanol => 2-Naphthaldehyde. (2-Naphthyl)methanol + NAD+ <=> 2-Naphthaldehyde + NADH + H+ (R06927, EC 1.1.1.1). Catalysed by acetaldehyde dehydrogenase / alcohol dehydrogenase: A6B45_00620; alcohol dehydrogenase, propanol-preferring: A6B45_09255.
